Organism: Algimonas arctica. Proteins placed by automatic annotation (unreviewed entries).

Sub-pathway: 2-amino-4-hydroxy-6-hydroxymethyl-7,8-dihydropteridine diphosphate from 7,8-dihydroneopterin triphosphate
Step 3 of 4: dihydroneopterin aldolase (EC 4.1.2.25). Genes: GCM10009069_01590 (A0A8J3CPU5)
  7,8-dihydroneopterin = 6-hydroxymethyl-7,8-dihydropterin + glycolaldehyde [RHEA:10540]

Sub-pathway: 7,8-dihydrofolate from 2-amino-4-hydroxy-6-hydroxymethyl-7,8-dihydropteridine diphosphate and 4-aminobenzoate
Step 1 of 2: dihydropteroate synthase (EC 2.5.1.15). Genes: GCM10009069_02010 (A0A8J3CPL2)
  (7,8-dihydropterin-6-yl)methyl diphosphate + 4-aminobenzoate = 7,8-dihydropteroate + diphosphate [RHEA:19949]
Step 2 of 2: tetrahydrofolate synthase (EC 6.3.2.17); dihydrofolate synthase (EC 6.3.2.12). Genes: GCM10009069_26730 (A0A8J3CUF0)
  (6S)-5,6,7,8-tetrahydrofolyl-(gamma-L-Glu)(n) + L-glutamate + ATP = (6S)-5,6,7,8-tetrahydrofolyl-(gamma-L-Glu)(n+1) + ADP + phosphate + H(+) [RHEA:10580]
  7,8-dihydropteroate + L-glutamate + ATP = 7,8-dihydrofolate + ADP + phosphate + H(+) [RHEA:23584]
  10-formyltetrahydrofolyl-(gamma-L-Glu)(n) + L-glutamate + ATP = 10-formyltetrahydrofolyl-(gamma-L-Glu)(n+1) + ADP + phosphate + H(+) [RHEA:51904]
  (6R)-5,10-methylenetetrahydrofolyl-(gamma-L-Glu)(n) + L-glutamate + ATP = (6R)-5,10-methylenetetrahydrofolyl-(gamma-L-Glu)(n+1) + ADP + phosphate + H(+) [RHEA:51912]

Sub-pathway: 5,6,7,8-tetrahydrofolate from 7,8-dihydrofolate
Step 1 of 1: dihydrofolate reductase (EC 1.5.1.3). Genes: folA (GCM10009069_02820, A0A8J3G158)
  (6S)-5,6,7,8-tetrahydrofolate + NADP(+) = 7,8-dihydrofolate + NADPH + H(+) [RHEA:15009]

Not placed at a step:
Other members. Genes: GCM10009069_13790 (A0A8J3G1Y7)

Pathway: tetrahydrofolate biosynthesis (cofactor biosynthesis) in Algimonas arctica.
